A KEGG organism pathway
Organism: Arenibacter antarcticus (Prokaryotes > Bacteria > Bacteroidota > Arenibacter)
The steps and any description are KEGG's general ones. This genome's genes are matched to them by orthology.
Only part of this genome's gene assignments is listed here.

Reaction sequence 1 (genes listed for only part of it):
(1) Malonyl-[acyl-carrier protein] => Malonyl-[acp] methyl ester. Reaction R09543.
(2) Malonyl-[acp] methyl ester => 3-Ketoglutaryl-[acp] methyl ester. Malonyl-[acp] methyl ester + Malonyl-[acyl-carrier protein] <=> 3-Ketoglutaryl-[acp] methyl ester + CO2 + Acyl-carrier protein (R10115, EC 2.3.1.179, 2.3.1.41). Catalysed by 3-oxoacyl-[acyl-carrier-protein] synthase I: fabB_1 (KCTC52924_00192), fabF_1 (KCTC52924_00204), fabF_2 (KCTC52924_00207), fabB_2 (KCTC52924_03315); 3-oxoacyl-[acyl-carrier-protein] synthase II: fabF_4 (KCTC52924_01498), fabF_5 (KCTC52924_02767).
(3) 3-Ketoglutaryl-[acp] methyl ester => 3-Hydroxyglutaryl-[acp] methyl ester. 3-Ketoglutaryl-[acp] methyl ester + NADPH + H+ <=> 3-Hydroxyglutaryl-[acp] methyl ester + NADP+ (R10116, EC 1.1.1.100). Catalysed by 3-oxoacyl-[acyl-carrier protein] reductase: baiA_1 (KCTC52924_00138), fabG_1 (KCTC52924_00191), fabG_2 (KCTC52924_02060), fabG_3 (KCTC52924_03162).
(4) 3-Hydroxyglutaryl-[acp] methyl ester => Enoylglutaryl-[acp] methyl ester. Reaction R10117.
(5) Enoylglutaryl-[acp] methyl ester => Glutaryl-[acp] methyl ester. Enoylglutaryl-[acp] methyl ester + NADPH + H+ <=> Glutaryl-[acp] methyl ester + NADP+ (R10118, EC 1.3.1.10). Catalysed by enoyl-[acyl-carrier protein] reductase I: fabI (KCTC52924_03945).
(6) Glutaryl-[acp] methyl ester => 3-Ketopimeloyl-[acp] methyl ester. Glutaryl-[acp] methyl ester + Malonyl-[acyl-carrier protein] <=> 3-Ketopimeloyl-[acp] methyl ester + CO2 + Acyl-carrier protein (R10119, EC 2.3.1.179, 2.3.1.41). Catalysed by 3-oxoacyl-[acyl-carrier-protein] synthase I: fabB_1, fabF_1, fabF_2, fabB_2; 3-oxoacyl-[acyl-carrier-protein] synthase II: fabF_4, fabF_5.
(7) 3-Ketopimeloyl-[acp] methyl ester => 3-Hydroxypimeloyl-[acp] methyl ester. 3-Ketopimeloyl-[acp] methyl ester + NADPH + H+ <=> 3-Hydroxypimeloyl-[acp] methyl ester + NADP+ (R10120, EC 1.1.1.100). Catalysed by 3-oxoacyl-[acyl-carrier protein] reductase: baiA_1, fabG_1, fabG_2, fabG_3.
(8) 3-Hydroxypimeloyl-[acp] methyl ester => Enoylpimeloyl-[acp] methyl ester. Reaction R10121.
(9) Enoylpimeloyl-[acp] methyl ester => Pimeloyl-[acyl-carrier protein] methyl ester. Enoylpimeloyl-[acp] methyl ester + NADPH + H+ <=> Pimeloyl-[acyl-carrier protein] methyl ester + NADP+ (R10122, EC 1.3.1.10). Catalysed by enoyl-[acyl-carrier protein] reductase I: fabI.
(10) Pimeloyl-[acyl-carrier protein] methyl ester => Pimeloyl-[acyl-carrier protein]. Reaction R09725.

Reaction sequence 2 (genes listed for only part of it):
(1) Pimeloyl-[acyl-carrier protein] => 8-Amino-7-oxononanoate. Pimeloyl-[acyl-carrier protein] + L-Alanine <=> 8-Amino-7-oxononanoate + Acyl-carrier protein + CO2 (R10124, EC 2.3.1.47). Catalysed by 8-amino-7-oxononanoate synthase: bioF_1 (KCTC52924_00109).
(2) New starting compound: Pimeloyl-CoA => 8-Amino-7-oxononanoate. Pimeloyl-CoA + L-Alanine <=> 8-Amino-7-oxononanoate + CoA + CO2 (R03210, EC 2.3.1.47). Catalysed by 8-amino-7-oxononanoate synthase: bioF_1.
(3) 8-Amino-7-oxononanoate => 7,8-Diaminononanoate. Reaction R03231.
(4) 7,8-Diaminononanoate => Dethiobiotin. ATP + 7,8-Diaminononanoate + CO2 <=> ADP + Orthophosphate + Dethiobiotin (R03182, EC 6.3.3.3). Catalysed by dethiobiotin synthetase: bioD1 (KCTC52924_01621).
(5) Dethiobiotin => Biotin. Dethiobiotin + Sulfur donor + 2 S-Adenosyl-L-methionine + 2 e- + 2 H+ <=> Biotin + 2 L-Methionine + 2 5'-Deoxyadenosine (R01078, EC 2.8.1.6). Catalysed by biotin synthase: bioB (KCTC52924_01622).

Further reactions:
8-Amino-7-(carboxyamino)nonanoate => Dethiobiotin. 8-Amino-7-(carboxyamino)nonanoate + ATP <=> Dethiobiotin + ADP + Orthophosphate (R12934, EC 6.3.3.3). Catalysed by dethiobiotin synthetase: bioD1.
Biotin => Biotinyl-5'-AMP. ATP + Biotin <=> Diphosphate + Biotinyl-5'-AMP (R01074, EC 6.3.4.15). Catalysed by BirA family transcriptional regulator, biotin operon repressor / biotin---[acetyl-CoA-carboxylase] ligase: birA_1 (KCTC52924_02262).
Biotinyl-5'-AMP => Holo-[carboxylase]. Biotinyl-5'-AMP + Apo-[carboxylase] <=> AMP + Holo-[carboxylase] (R05145, EC 6.3.4.15). Catalysed by BirA family transcriptional regulator, biotin operon repressor / biotin---[acetyl-CoA-carboxylase] ligase: birA_1.

This pathway is Biotin metabolism - Arenibacter antarcticus.
KEGG pathway aanr00780
Class: Metabolism > Metabolism of cofactors and vitamins
